Mannan Metabolism in Vibrio proteolyticus NBRC 13287
Subsystem of EMBL GEMs Vibrio proteolyticus NBRC 13287, a genome-scale metabolic model of Vibrio proteolyticus NBRC 13287. It holds 3 reactions and 1 gene.
The model file names no subsystems; reactions are grouped by the subsystem or pathway that their identifiers have in BiGG, VMH, KEGG or MetaCyc, so a group may be only a fragment of its pathway.

reaction | equation | compartment | EC | gene rule | PMID
MANA3: Mannase | H2O + Mannotetraose -> D-Mannose + Mannotriose (beta-1,4) | cytosol | - | WP_040902124.1 | -
MANA2: Mannase | H2O + Mannotriose (beta-1,4) -> D-Mannose + Mannobiose (beta-1,4) | cytosol | - | WP_040902124.1 | -
MANA1: Mannase | H2O + Mannobiose (beta-1,4) -> 2 D-Mannose | cytosol | - | WP_040902124.1 | -